# Glutathione metabolism - Siminovitchia fortis
KEGG pathway sfor00480
Organism: Siminovitchia fortis (Prokaryotes > Bacteria > Bacilli > Siminovitchia)
Projected from a reference pathway through KEGG orthologs, so not all of it need apply to this organism.
Class: Metabolism > Metabolism of other amino acids

Reactions
5-Oxoproline => L-Glutamate. ATP + 5-Oxoproline + 2 H2O <=> ADP + Orthophosphate + L-Glutamate (R00251, EC 3.5.2.9). Catalysed by 5-oxoprolinase (ATP-hydrolysing) subunit A: QNH23_12785, QNH23_14280.
Glutathione => Glutathione disulfide. Hydrogen peroxide + 2 Glutathione <=> Glutathione disulfide + 2 H2O (R00274, EC 1.11.1.9). Catalysed by glutathione peroxidase: QNH23_15645.
Glutathione => Cys-Gly + L-Glutamate. Glutathione + H2O <=> Cys-Gly + L-Glutamate (R00494, EC 3.4.19.13). Catalysed by gamma-glutamyltranspeptidase / glutathione hydrolase: QNH23_17190.
Cys-Gly => Glycine + L-Cysteine. Cys-Gly + H2O <=> L-Cysteine + Glycine (R00899, EC 3.4.11.1). Catalysed by leucyl aminopeptidase: QNH23_01585.
Glutathione + L-Amino acid => (5-L-Glutamyl)-L-amino acid + Cys-Gly. Glutathione + L-Amino acid <=> Cys-Gly + (5-L-Glutamyl)-L-amino acid (R01262, EC 2.3.2.2). Catalysed by gamma-glutamyltranspeptidase / glutathione hydrolase: QNH23_17190.
R-S-Glutathione => R-S-Cysteinylglycine + L-Glutamate. R-S-Glutathione + H2O <=> R-S-Cysteinylglycine + L-Glutamate (R03916, EC 2.3.2.2). Catalysed by gamma-glutamyltranspeptidase / glutathione hydrolase: QNH23_17190.
R-S-Cysteinylglycine => S-Substituted L-cysteine + Glycine. R-S-Cysteinylglycine + H2O <=> S-Substituted L-cysteine + Glycine (R04951, EC 3.4.11.1). Catalysed by leucyl aminopeptidase: QNH23_01585.
NADP+ => NADPH. Isocitrate + NADP+ <=> 2-Oxoglutarate + CO2 + NADPH + H+ (R00267, EC 1.1.1.42). Catalysed by isocitrate dehydrogenase: icd (QNH23_02835).
